# Peroxisome - Cronobacter sakazakii ES15
KEGG pathway csk04146
Organism: Cronobacter sakazakii ES15 (Prokaryotes > Bacteria > Enterobacteria > Cronobacter)
Projected from a reference pathway through KEGG orthologs, so not all of it need apply to this organism.
Class: Cellular Processes > Transport and catabolism

[Genes]
- fadD (ES15_1657): long-chain-fatty-acid--CoA ligase [K01897; EC 6.2.1.3]
- nudC (ES15_3617): NADH pyrophosphatase [K03426; EC 3.6.1.22]
- icd (ES15_2352): isocitrate dehydrogenase [K00031; EC 1.1.1.42]
- katE (ES15_2296): hydroperoxidase II [K03781; EC 1.11.1.6]
- sodC (ES15_2158): superoxide dismutase [K04565; EC 1.15.1.1]
- ES15_3757: superoxide dismutase [K04564; EC 1.15.1.1]
